Organism: Mucilaginibacter celer. Proteins placed by automatic annotation (unreviewed entries).

Sub-pathway: UDP-alpha-D-glucuronate from UDP-alpha-D-glucose
Step 1 of 1: UDP-glucose 6-dehydrogenase (EC 1.1.1.22). Genes: HYN43_008125 (A0A494VNF1), HYN43_030010 (A0A494VW76)
  UDP-alpha-D-glucose + 2 NAD(+) + H2O = UDP-alpha-D-glucuronate + 2 NADH + 3 H(+) [RHEA:23596]

Pathway: UDP-alpha-D-glucuronate biosynthesis (nucleotide-sugar biosynthesis) in Mucilaginibacter celer.
